Organism: Frateuria aurantia DSM 6220. Proteins placed by automatic annotation (unreviewed entries).

Sub-pathway: S-adenosylmethioninamine from S-adenosyl-L-methionine
Step 1 of 1: adenosylmethionine decarboxylase (EC 4.1.1.50). Genes: speD (Fraau_0283, H8L2E2)
  S-adenosyl-L-methionine + H(+) = S-adenosyl 3-(methylsulfanyl)propylamine + CO2 [RHEA:15981]

Pathway: S-adenosylmethioninamine biosynthesis (amine and polyamine biosynthesis) in Frateuria aurantia DSM 6220.
